Pathway: ABC transporters - Shewanella youngdeokensis
KEGG pathway syou02010
Organism: Shewanella youngdeokensis (Prokaryotes > Bacteria > other Gammaproteobacteria > Shewanella)
Genes are placed on KEGG's reference pathway by orthology. The organism may not use every step.
Only part of this genome's gene assignments is listed here.
Class: Environmental Information Processing > Membrane transport

[Interactions and regulation (reference wiring, genes placed by orthology)]
* Orthophosphate is linked to the complex of pstA + RGE70_12445 [pstC] (relation type not given).
* Molybdate is linked to modA (relation type not given).
* Lipoprotein is linked to RGE70_06665 [lolC_E_F] (relation type not given).
* Lipopolysaccharide is linked to the complex of lptB + lptG + lptF (relation type not given).
* Heme is linked to the complex of ccmA + ccmB (relation type not given).
* Phospholipid is linked to the complex of mlaF + mlaE + mlaD (relation type not given).

[Genes]
* modA (RGE70_00460): molybdate transport system substrate-binding protein [K02020]
* RGE70_12445: ABC transporter permease subunit [K02037]
* pstA (RGE70_12440): phosphate transport system permease protein [K02038]
* mlaF (RGE70_15385): phospholipid/cholesterol/gamma-HCH transport system ATP-binding protein [K02065]
* mlaE (RGE70_15380): phospholipid/cholesterol/gamma-HCH transport system permease protein [K02066]
* mlaD (RGE70_15375): phospholipid/cholesterol/gamma-HCH transport system substrate-binding protein [K02067]
* ccmA (RGE70_17795): heme exporter protein A [K02193; EC 7.6.2.5]
* ccmB (RGE70_17800): heme exporter protein B [K02194]
* ccmD (RGE70_17810): heme exporter protein D [K02196]
* lptB (RGE70_15415): lipopolysaccharide export system ATP-binding protein [K06861; EC 7.5.2.5]
* lptF (RGE70_02615): lipopolysaccharide export system permease protein [K07091]
* RGE70_06665: lipoprotein-releasing ABC transporter permease subunit [K09808]
* ftsX (RGE70_01015): cell division transport system permease protein [K09811]
* ftsE (RGE70_01010): cell division transport system ATP-binding protein [K09812]
* msbA (RGE70_11100): lipid A export permease/ATP-binding protein MsbA [K11085; EC 7.5.2.6]
* lptG (RGE70_02620): lipopolysaccharide export system permease protein [K11720]
* RGE70_16435: type I secretion system permease/ATPase [K12541]
* cydC (RGE70_14800): ATP-binding cassette, subfamily C, bacterial CydC [K16012]
* cydD (RGE70_14805): ATP-binding cassette, subfamily C, bacterial CydD [K16013]
* RGE70_06290: ABC transporter ATP-binding protein [K18893]
